UDP-alpha-D-xylose biosynthesis in Brucella suis 1330

Class: Nucleotide-sugar biosynthesis. Proteins placed by automatic annotation (unreviewed entries).

Other members. Genes: BS1330_II0537 (A0A0H3G6H5)
